MapMan bin: Cell wall organisation > hemicellulose > xyloglucan > modification and degradation > 1,2-beta-galactosidase
Species: Setaria italica
Database: MapMan bin assignment (PLAZA 5.0)
Identifier: 21.2.1.2.4
Parent bin: Cell wall organisation > hemicellulose > xyloglucan > modification and degradation

Genes assigned to this bin (1):
- Seita.5G399300
